EMBL GEMs Fangia hongkongensis FSC776 DSM 21703: Glycolysis / Gluconeogenesis
Organism: Fangia hongkongensis FSC776 DSM 21703
17 reactions and 19 genes.
The model file names no subsystems; reactions are grouped by the subsystem or pathway that their identifiers have in BiGG, VMH, KEGG or MetaCyc, so a group may be only a fragment of its pathway.

1. Enolase (ENO), EC 4.2.1.11
   D-Glycerate 2-phosphate ⇌ H2O + Phosphoenolpyruvate  (cytosol)
   Genes: WP_018299003.1

2. Pyruvate kinase (PYK), EC 2.7.1.40
   ADP + H+ + Phosphoenolpyruvate → ATP + Pyruvate  (cytosol)
   Genes: WP_018300049.1 or WP_026196499.1

3. Pyruvate dehydrogenase (PDH), EC 2.3.1.12
   CoA + NAD+ + Pyruvate → Acetyl-CoA + CO2 + NADH  (cytosol)
   Genes: WP_018300351.1 and WP_018300352.1 and WP_018300353.1

4. Phosphoenolpyruvate synthase (PPS), EC 2.7.9.2
   ATP + H2O + Pyruvate → AMP + 2 H+ + Phosphoenolpyruvate + Phosphate  (cytosol)
   Genes: WP_018300940.1

5. Fructose-bisphosphate aldolase (FBA), EC 4.1.2.13
   D-Fructose 1,6-bisphosphate ⇌ Dihydroxyacetone phosphate + Glyceraldehyde 3-phosphate  (cytosol)
   Genes: WP_018300048.1

6. Triose-phosphate isomerase (TPI), EC 5.3.1.1
   Dihydroxyacetone phosphate ⇌ Glyceraldehyde 3-phosphate  (cytosol)
   Genes: WP_018299538.1

7. Fructose 6-phosphate aldolase (F6PA), EC 4.1.2
   D-Fructose 6-phosphate ⇌ Dihydroxyacetone + Glyceraldehyde 3-phosphate  (cytosol)

8. Glyceraldehyde-3-phosphate dehydrogenase (GAPD), EC 1.2.1.59
   Glyceraldehyde 3-phosphate + NAD+ + Phosphate ⇌ 3-Phospho-D-glyceroyl phosphate + H+ + NADH  (cytosol)
   Genes: WP_018300051.1

9. Phosphoglycerate kinase (PGK), EC 2.7.2.3
   3-Phospho-D-glycerate + ATP ⇌ 3-Phospho-D-glyceroyl phosphate + ADP  (cytosol)
   Genes: WP_018299538.1 or WP_018300050.1

10. Fructose-bisphosphatase (FBP), EC 3.1.3.11
   D-Fructose 1,6-bisphosphate + H2O → D-Fructose 6-phosphate + Phosphate  (cytosol)
   Genes: WP_018300723.1

11. Glucose-6-phosphate isomerase (PGI), EC 5.3.1.9
   D-Glucose 6-phosphate ⇌ D-Fructose 6-phosphate  (cytosol)
   Genes: WP_018298310.1

12. Glycine-cleavage complex (GCCc), EC 1.8.1.4
   NAD+ + Dihydrolipolprotein → H+ + NADH + Lipoylprotein  (cytosol)
   Genes: WP_026196416.1

13. Hexokinase (D-glucose:ATP) (HEX1), EC 2.7.1.2
   ATP + D-Glucose → ADP + D-Glucose 6-phosphate + H+  (cytosol)
   Genes: WP_026196626.1 or WP_083906997.1

14. Phosphoglycerate mutase (PGM), EC 5.4.2.12
   D-Glycerate 2-phosphate ⇌ 3-Phospho-D-glycerate  (cytosol)
   Genes: WP_018300906.1 or WP_018300928.1

15. Glycogen phosphorylase (GLCP)
   Glycogen + Phosphate → D-Glucose 1-phosphate  (cytosol)

16. Glucose-1-phosphate adenylyltransferase (GLGC), EC 2.7.7.27
   ATP + D-Glucose 1-phosphate + H+ → ADPglucose + Diphosphate  (cytosol)
   Genes: WP_018299017.1

17. Glycogen synthase (ADPGlc) (GLCS1), EC 2.4.1.21
   ADPglucose → ADP + Glycogen + H+  (cytosol)

Genes: WP_018299003.1, WP_018300048.1, WP_018300723.1, WP_018300051.1, WP_026196416.1, WP_018299017.1, WP_026196626.1, WP_083906997.1, WP_018300351.1, WP_018300352.1, WP_018300353.1, WP_018298310.1, WP_018299538.1, WP_018300050.1, WP_018300906.1, WP_018300928.1, WP_018300940.1, WP_018300049.1, WP_026196499.1